Organism: Drosophila melanogaster

Receptors in cell-cell communication lists:
AstC-R2: listed by FlyPhoneDB2; other; moderate rank; prediction
Octalpha2R: listed by FlyPhoneDB2; other; moderate rank; prediction
moody (G protein-coupled receptor moody): listed by FlyPhoneDB2; other; moderate rank; prediction
mtt: listed by FlyPhoneDB2; other; moderate rank; prediction

Ligand: Spn77Ba
Protein name: Serine protease inhibitor 77Ba